Biotin biosynthesis in Eilatimonas milleporae

Class: Cofactor biosynthesis. Proteins placed by automatic annotation (unreviewed entries).

Sub-pathway: biotin from 7,8-diaminononanoate
Step 2 of 2: biotin synthase (EC 2.8.1.6). Genes: bioB (BXY39_3120, A0A3M0BZ53)
  (4R,5S)-dethiobiotin + (sulfur carrier)-SH + 2 reduced [2Fe-2S]-[ferredoxin] + 2 S-adenosyl-L-methionine = (sulfur carrier)-H + biotin + 2 5'-deoxyadenosine + 2 L-methionine + 2 oxidized [2Fe-2S]-[ferredoxin] [RHEA:22060]
